Riboflavin biosynthesis in Kiloniella litopenaei

Class: Cofactor biosynthesis. Proteins placed by automatic annotation (unreviewed entries).

Sub-pathway: 2-hydroxy-3-oxobutyl phosphate from D-ribulose 5-phosphate
Step 1 of 1: 3,4-dihydroxy-2-butanone-4-phosphate synthase (EC 4.1.99.12). Genes: ribB (WH95_15895, A0A0M2R5Z4), ribB (WH95_16960, A0A0M2R7Z7)
  D-ribulose 5-phosphate = (2S)-2-hydroxy-3-oxobutyl phosphate + formate + H(+) [RHEA:18457]

Sub-pathway: 5-amino-6-(D-ribitylamino)uracil from GTP
Step 1 of 4: GTP cyclohydrolase II (EC 3.5.4.25). Genes: ribA (WH95_08445, A0A0M2RBW6)
  GTP + 4 H2O = 2,5-diamino-6-hydroxy-4-(5-phosphoribosylamino)-pyrimidine + formate + 2 phosphate + 3 H(+) [RHEA:23704]
Step 2 of 4: diaminohydroxyphosphoribosylaminopyrimidine deaminase (EC 3.5.4.26); 5-amino-6-(5-phosphoribosylamino)uracil reductase (EC 1.1.1.193). Genes: WH95_15885 (A0A0M2R1W8)
  2,5-diamino-6-hydroxy-4-(5-phosphoribosylamino)-pyrimidine + H2O + H(+) = 5-amino-6-(5-phospho-D-ribosylamino)uracil + NH4(+) [RHEA:21868]
  5-amino-6-(5-phospho-D-ribitylamino)uracil + NADP(+) = 5-amino-6-(5-phospho-D-ribosylamino)uracil + NADPH + H(+) [RHEA:17845]

Sub-pathway: riboflavin from 2-hydroxy-3-oxobutyl phosphate and 5-amino-6-(D-ribitylamino)uracil
Step 1 of 2: 6,7-dimethyl-8-ribityllumazine synthase (EC 2.5.1.78). Genes: ribH (WH95_15900, A0A0M2R787)
  (2S)-2-hydroxy-3-oxobutyl phosphate + 5-amino-6-(D-ribitylamino)uracil = 6,7-dimethyl-8-(1-D-ribityl)lumazine + phosphate + 2 H2O + H(+) [RHEA:26152]
